# Protein modification > acetylation > N-terminal acetylase (NatD)

Organism: Physcomitrium patens
Source: MapMan bin assignment (MapMan store resource 542)

Genes assigned to this bin (3):
- pp3c15_11610v3.1
- pp3c17_14350v3.1
- pp3c9_11360v3.1

Identifier: 18.2.4
Parent bin: Protein modification > acetylation
